A KEGG organism pathway
Organism: Serratia symbiotica (Prokaryotes > Bacteria > Enterobacteria > Serratia)
Genes are placed on KEGG's reference pathway by orthology. The organism may not use every step.

[Reaction sequence 1]
1) GTP => 2,5-Diamino-6-(5-phospho-D-ribosylamino)pyrimidin-4(3H)-one. GTP + 4 H2O <=> Formate + 2,5-Diamino-6-(5-phospho-D-ribosylamino)pyrimidin-4(3H)-one + 2 Orthophosphate (R00425, EC 3.5.4.25). Catalysed by GTP cyclohydrolase II: ribA (SCc_372).
2) 2,5-Diamino-6-(5-phospho-D-ribosylamino)pyrimidin-4(3H)-one => 5-Amino-6-(5'-phosphoribosylamino)uracil. 2,5-Diamino-6-(5-phospho-D-ribosylamino)pyrimidin-4(3H)-one + H2O <=> 5-Amino-6-(5'-phosphoribosylamino)uracil + Ammonia (R03459, EC 3.5.4.26). Catalysed by diaminohydroxyphosphoribosylaminopyrimidine deaminase / 5-amino-6-(5-phosphoribosylamino)uracil reductase: ribD (SCc_468).
3) 5-Amino-6-(5'-phosphoribosylamino)uracil => 5-Amino-6-(5'-phospho-D-ribitylamino)uracil. 5-Amino-6-(5'-phospho-D-ribitylamino)uracil + NADP+ <=> 5-Amino-6-(5'-phosphoribosylamino)uracil + NADPH + H+ (R03458, EC 1.1.1.193). Catalysed by diaminohydroxyphosphoribosylaminopyrimidine deaminase / 5-amino-6-(5-phosphoribosylamino)uracil reductase: ribD.
4) 5-Amino-6-(5'-phospho-D-ribitylamino)uracil => 5-Amino-6-(1-D-ribitylamino)uracil. 5-Amino-6-(5'-phospho-D-ribitylamino)uracil + H2O <=> 5-Amino-6-(1-D-ribitylamino)uracil + Orthophosphate (R07280, EC 3.1.3.104). Catalysed by FMN hydrolase / 5-amino-6-(5-phospho-D-ribitylamino)uracil phosphatase: yigB (SCc_685).
5) New starting compound: D-Ribulose 5-phosphate => L-3,4-Dihydroxybutan-2-one 4-phosphate. D-Ribulose 5-phosphate <=> L-3,4-Dihydroxybutan-2-one 4-phosphate + Formate (R07281, EC 4.1.99.12). Catalysed by 3,4-dihydroxy 2-butanone 4-phosphate synthase: ribB (SCc_596).
6) 5-Amino-6-(1-D-ribitylamino)uracil + L-3,4-Dihydroxybutan-2-one 4-phosphate => 6,7-Dimethyl-8-(D-ribityl)lumazine. 5-Amino-6-(1-D-ribitylamino)uracil + L-3,4-Dihydroxybutan-2-one 4-phosphate <=> 6,7-Dimethyl-8-(D-ribityl)lumazine + 2 H2O + Orthophosphate (R04457, EC 2.5.1.78). Catalysed by 6,7-dimethyl-8-ribityllumazine synthase: ribH (SCc_469).
7) 6,7-Dimethyl-8-(D-ribityl)lumazine => Riboflavin. 2 6,7-Dimethyl-8-(D-ribityl)lumazine <=> Riboflavin + 5-Amino-6-(1-D-ribitylamino)uracil (R00066, EC 2.5.1.9). Catalysed by riboflavin synthase: ribE (SCc_385).
8) Riboflavin => FMN. ATP + Riboflavin <=> ADP + FMN (R00549, EC 2.7.1.26). Catalysed by riboflavin kinase / FMN adenylyltransferase: ribF (SCc_111).
9) FMN => FAD. ATP + FMN <=> Diphosphate + FAD (R00161, EC 2.7.7.2). Catalysed by riboflavin kinase / FMN adenylyltransferase: ribF.

[Further reactions]
- FMN => Riboflavin. FMN + H2O <=> Riboflavin + Orthophosphate (R00548, EC 3.1.3.102). Catalysed by FMN hydrolase / 5-amino-6-(5-phospho-D-ribitylamino)uracil phosphatase: yigB.
- Riboflavin => Reduced riboflavin. Reduced riboflavin + NADP+ <=> Riboflavin + NADPH + H+ (R05707, EC 1.5.1.41). Catalysed by NAD(P)H-flavin reductase: fre (SCc_011).
- FMN => Reduced FMN. Reduced FMN + NAD+ <=> FMN + NADH + H+ (R05705, EC 1.5.1.41). Catalysed by NAD(P)H-flavin reductase: fre.
- Riboflavin => Reduced riboflavin. Reduced riboflavin + NAD+ <=> Riboflavin + NADH + H+ (R09750, EC 1.5.1.41). Catalysed by NAD(P)H-flavin reductase: fre.
- Dimethylallyl diphosphate => Dimethylallyl phosphate. Dimethylallyl diphosphate + H2O <=> Dimethylallyl phosphate + Orthophosphate (R12896, EC 3.6.1.-). Catalysed by ADP-ribose diphosphatase: nudF (SCc_600).

This pathway is Riboflavin metabolism - Serratia symbiotica.
KEGG pathway ssz00740
Class: Metabolism > Metabolism of cofactors and vitamins

[Modules complete in this genome]
- Riboflavin biosynthesis, plants and bacteria, GTP => riboflavin/FMN/FAD (M00125)
